Organism: Malus domestica
Source: MapMan bin assignment (PLAZA 5.0)

Genes assigned to this bin (2):
- MD08G1186900
- MD15G1372800

MapMan bin: Protein biosynthesis > ribosome biogenesis > small ribosomal subunit (SSU) > SSU proteome > component RPS6
Identifier: 17.1.3.1.7
Parent bin: Protein biosynthesis > ribosome biogenesis > small ribosomal subunit (SSU) > SSU proteome
